One subsystem of EMBL GEMs Acinetobacter ursingii DSM 16037 CIP 107286, a genome-scale metabolic model of Acinetobacter ursingii DSM 16037 CIP 107286: 3 reactions and 1 gene.
The model file names no subsystems; reactions are grouped by the subsystem or pathway that their identifiers have in BiGG, VMH, KEGG or MetaCyc, so a group may be only a fragment of its pathway.

- L-Homoserine + NAD+ <-> L-Aspartate 4-semialdehyde + H+ + NADH in the cytosol. HSDx (EC 1.1.1.3), no gene assigned.
- L-Allo-threonine -> Acetaldehyde + Glycine in the cytosol. L-allo-Threonine Aldolase (EC 4.1.2.5), encoded by WP_004989804.1.
- L-Threonine -> Acetaldehyde + Glycine in the cytosol. Threonine aldolase (EC 4.1.2.5), encoded by WP_004989804.1.

Subsystem: Glycine, serine, alanine, and threonine metabolism